Valine, leucine, and isoleucine metabolism in Nocardiopsis alkaliphila YIM 80379
Subsystem of EMBL GEMs Nocardiopsis alkaliphila YIM 80379, a genome-scale metabolic model of Nocardiopsis alkaliphila YIM 80379. It holds 16 reactions and 17 genes.
The model file names no subsystems; reactions are grouped by the subsystem or pathway that their identifiers have in BiGG, VMH, KEGG or MetaCyc, so a group may be only a fragment of its pathway.

1. Acetolactate synthase (ACLS), EC 2.2.1.6
   H+ + 2 Pyruvate => (S)-2-Acetolactate + CO2  (cytosol)
   Genes: WP_017604508.1 or (WP_017605365.1 and WP_017605366.1)

2. Ketol-acid reductoisomerase (2,3-dihydroxy-3-methylbutanoate) (KARA1), EC 1.1.1.86
   (R)-2,3-Dihydroxy-3-methylbutanoate + NADP+ <=> (S)-2-Acetolactate + H+ + NADPH  (cytosol)
   Genes: WP_017605367.1

3. Dihydroxy-acid dehydratase (2,3-dihydroxy-3-methylbutanoate) (DHAD1), EC 4.2.1.9
   (R)-2,3-Dihydroxy-3-methylbutanoate => 3-Methyl-2-oxobutanoate + H2O  (cytosol)
   Genes: WP_017602821.1 or WP_017606242.1 or WP_017606927.1

4. 2-isopropylmalate synthase (IPPS), EC 2.3.3.13
   3-Methyl-2-oxobutanoate + Acetyl-CoA + H2O => 3-Carboxy-3-hydroxy-4-methylpentanoate + CoA + H+  (cytosol)
   Genes: WP_017605134.1 or WP_017605372.1

5. 2-isopropylmalate hydratase (IPPMIb), EC 4.2.1.33
   2-Isopropylmaleate + H2O <=> 3-Carboxy-3-hydroxy-4-methylpentanoate  (cytosol)
   Genes: WP_017605381.1 and WP_017605382.1

6. Valine transaminase (VALTA), EC 2.6.1.6
   2-Oxoglutarate + L-Valine <=> 3-Methyl-2-oxobutanoate + L-Glutamate  (cytosol)
   Genes: WP_017604286.1 or WP_017605371.1 or WP_017605925.1 or WP_026117624.1

7. Isoleucine transaminase (ILETA), EC 2.6.1.42
   2-Oxoglutarate + L-Isoleucine <=> (S)-3-Methyl-2-oxopentanoate + L-Glutamate  (cytosol)
   Genes: WP_017604286.1 or WP_017605371.1 or WP_017605925.1 or WP_026117624.1

8. Leucine transaminase (LEUTA), EC 2.6.1.67
   2-Oxoglutarate + L-Leucine <=> 4-Methyl-2-oxopentanoate + L-Glutamate  (cytosol)
   Genes: WP_017605371.1 or WP_017605925.1 or WP_026117624.1

9. Leucine transaminase (irreversible) (LEUTAi), EC 2.6.1.67
   4-Methyl-2-oxopentanoate + L-Glutamate => 2-Oxoglutarate + L-Leucine  (cytosol)
   Genes: WP_017604286.1

10. 3-isopropylmalate dehydrogenase (IPMD), EC 1.1.1.85
   3-Carboxy-2-hydroxy-4-methylpentanoate + NAD+ => 3-Carboxy-4-methyl-2-oxopentanoate + H+ + NADH  (cytosol)
   Genes: WP_017605370.1

11. 2-Oxo-4-methyl-3-carboxypentanoate decarboxylation (OMCDC), EC 1.1.1.85
   3-Carboxy-4-methyl-2-oxopentanoate + H+ => 4-Methyl-2-oxopentanoate + CO2  (cytosol)
   Genes: none (spontaneous)

12. 3-isopropylmalate dehydratase (IPPMIa), EC 4.2.1.33
   3-Carboxy-2-hydroxy-4-methylpentanoate <=> 2-Isopropylmaleate + H2O  (cytosol)
   Genes: WP_017605381.1 and WP_017605382.1

13. L-threonine deaminase (THRD_L), EC 4.3.1.19
   L-Threonine => 2-Oxobutanoate + Ammonium  (cytosol)
   Genes: WP_026117242.1

14. 2-aceto-2-hydroxybutanoate synthase (ACHBS), EC 2.2.1.6
   2-Oxobutanoate + H+ + Pyruvate => (S)-2-Aceto-2-hydroxybutanoate + CO2  (cytosol)

15. Ketol-acid reductoisomerase (2-Acetolactate) (KARA2), EC 1.1.1.86
   (S)-2-Aceto-2-hydroxybutanoate + H+ + NADPH <=> (R)-2,3-Dihydroxy-3-methylpentanoate + NADP+  (cytosol)
   Genes: WP_017605367.1

16. Dihydroxy-acid dehydratase (2,3-dihydroxy-3-methylpentanoate) (DHAD2), EC 4.2.1.9
   (R)-2,3-Dihydroxy-3-methylpentanoate => (S)-3-Methyl-2-oxopentanoate + H2O  (cytosol)
   Genes: WP_017602821.1 or WP_017606927.1

Genes: WP_017604508.1, WP_017605365.1, WP_017605366.1, WP_017602821.1, WP_017606242.1, WP_017606927.1, WP_017604286.1, WP_017605371.1, WP_017605925.1, WP_026117624.1, WP_017605370.1, WP_017605381.1, WP_017605382.1, WP_017605134.1, WP_017605372.1, WP_017605367.1, WP_026117242.1